Organism: Urinicoccus massiliensis. Proteins placed by automatic annotation (unreviewed entries).

Sub-pathway: sirohydrochlorin from precorrin-2
Step 1 of 1: precorrin-2 dehydrogenase (EC 1.3.1.76). Genes: cysG_2 (NCTC13150_00288, A0A8H2M3D0)
  precorrin-2 + NAD(+) = sirohydrochlorin + NADH + 2 H(+) [RHEA:15613]

Pathway: siroheme biosynthesis (porphyrin-containing compound metabolism) in Urinicoccus massiliensis.
